One subsystem of EMBL GEMs Provencibacterium massiliense Marseille P2780, a genome-scale metabolic model of Provencibacterium massiliense Marseille P2780: 3 reactions and 2 genes.
The model file names no subsystems; reactions are grouped by the subsystem or pathway that their identifiers have in BiGG, VMH, KEGG or MetaCyc, so a group may be only a fragment of its pathway.

1. Murein lytic transglycosylase (murein4p4p) (periplasm)
   Two linked disacharide tetrapeptide murein units (uncrosslinked, middle of chain) -> 2 N-Acetyl-D-glucosamine(anhydrous)N-Acetylmuramyl-tetrapeptide  (periplasm)
   Genes: WP_079699146.1 or WP_079700181.1

2. N-Acetyl-D-glucosamine(anhydrous)N-Acetylmuramyl-tetrapeptide L,D-carboxypeptidase (periplasmic)
   N-Acetyl-D-glucosamine(anhydrous)N-Acetylmuramyl-tetrapeptide + H2O -> D-Alanine + N-Acetyl-D-glucosamine(anhydrous)N-Acetylmuramyl-tripeptide  (periplasm)

3. N-Acetyl-D-glucosamine(anhydrous)N-Acetylmuramyl-tripeptide amidase (periplasm)
   N-Acetyl-D-glucosamine(anhydrous)N-Acetylmuramyl-tripeptide + H2O -> L-alanine-D-glutamate-meso-2,6-diaminoheptanedioate + N-Acetyl-D-glucosamine(anhydrous)N-Acetylmuramic acid  (periplasm)

Genes: WP_079699146.1, WP_079700181.1

Subsystem: Murein Recycling